Organism: Thermoanaerobacter pseudethanolicus ATCC 33223. Proteins placed by automatic annotation (unreviewed entries).

Sub-pathway: FMN from riboflavin (ATP route)
Step 1 of 1: riboflavin kinase (EC 2.7.1.26); FAD synthase (EC 2.7.7.2). Genes: Teth39_1205 (B0K9P6)
  riboflavin + ATP = FMN + ADP + H(+) [RHEA:14357]
  FMN + ATP + H(+) = FAD + diphosphate [RHEA:17237]

Pathway: FMN biosynthesis (cofactor biosynthesis) in Thermoanaerobacter pseudethanolicus ATCC 33223.
